# Arginine biosynthesis - Aciduliprofundum sp. MAR08-339
KEGG pathway acf00220
Organism: Aciduliprofundum sp. MAR08-339 (Prokaryotes > Archaea > Thermoplasmatota > Aciduliprofundum)
Projected from a reference pathway through KEGG orthologs, so not all of it need apply to this organism.
Class: Metabolism > Amino acid metabolism

## Reactions
  N-Acetyl-L-citrulline => L-Citrulline. N-Acetyl-L-citrulline + H2O <=> Acetate + L-Citrulline (R09107, EC 3.5.1.16). Catalysed by acetylornithine deacetylase: AciM339_0876.
  Ammonia => L-Glutamine. ATP + L-Glutamate + Ammonia <=> ADP + Orthophosphate + L-Glutamine (R00253, EC 6.3.1.2). Catalysed by glutamine synthetase: AciM339_1071, AciM339_1533.
  Carbamoyl phosphate => L-Citrulline. Carbamoyl phosphate + L-Ornithine <=> Orthophosphate + L-Citrulline (R01398, EC 2.1.3.3). Catalysed by ornithine carbamoyltransferase: AciM339_0890.
  N-Acetylornithine => L-Ornithine. N-Acetylornithine + H2O <=> Acetate + L-Ornithine (R00669, EC 3.5.1.16). Catalysed by acetylornithine deacetylase: AciM339_0876.
  Ammonia <=> Carbamoyl phosphate. ATP + Ammonia + HCO3- <=> ADP + Carbamoyl phosphate + H2O (R00150, EC 2.7.2.2). Catalysed by carbamate kinase: AciM339_0042.
  L-Glutamate <=> Ammonia. L-Glutamate + NADP+ + H2O <=> 2-Oxoglutarate + Ammonia + NADPH + H+ (R00248, EC 1.4.1.4). Catalysed by glutamate dehydrogenase (NADP+): AciM339_1347.
  L-Glutamine => Ammonia. L-Glutamine + H2O <=> L-Glutamate + Ammonia (R00256, EC 3.5.1.2). Catalysed by phosphoribosylformylglycinamidine synthase subunit PurQ / glutaminase: AciM339_0092.
  2-Oxoglutarate => L-Glutamate. L-Aspartate + 2-Oxoglutarate <=> Oxaloacetate + L-Glutamate (R00355, EC 2.6.1.1). Catalysed by aspartate aminotransferase: AciM339_0461, AciM339_0622.

## Other genes on the map
  AciM339_0118: aspartate/tyrosine/aromatic aminotransferase [K28204; EC 2.6.1.-]
